EMBL GEMs Shewanella baltica OS678: Fatty Acid Metabolism
Organism: Shewanella baltica OS678
5 reactions and 5 genes.
The model file names no subsystems; reactions are grouped by the subsystem or pathway that their identifiers have in BiGG, VMH, KEGG or MetaCyc, so a group may be only a fragment of its pathway.

1. Palmitoyl CoA desaturase  n C160CoA   n C161CoA, EC 1.14.19.1
   H+ + NADPH + O2 + Palmitoyl-CoA (n-C16:0CoA) → 2 H2O + Hexadecenoyl-CoA (n-C16:1CoA) + NADP+  (cytosol)
   Genes: SBAL678_RS24235 [WP_006087519_1]

2. Stearoyl CoA desaturase  n C180CoA   n C181CoA, EC 1.14.19.1
   H+ + NADPH + O2 + Stearoyl-CoA (n-C18:0CoA) → 2 H2O + NADP+ + Octadecenoyl-CoA (n-C18:1CoA)  (cytosol)
   Genes: SBAL678_RS24235 [WP_006087519_1]

3. Fatty acid oxidation (tetradecanoate)
   ATP + 7 CoA + 6 FAD + 6 H2O + 6 NAD+ + Tetradecanoate (n-C14:0) → 7 Acetyl-CoA + AMP + 6 FADH2 + 6 H+ + 6 NADH + Diphosphate  (cytosol)
   Genes: fadA [WP_006083808_1] and fadB [WP_006084786_1] and fadD [WP_006086389_1] and fadE [WP_006087280_1]

4. Fatty acid oxidation (n-C16:0)
   ATP + 8 CoA + 7 FAD + 7 H2O + Hexadecanoate (n-C16:0) + 7 NAD+ → 8 Acetyl-CoA + AMP + 7 FADH2 + 7 H+ + 7 NADH + Diphosphate  (cytosol)
   Genes: fadA [WP_006083808_1] and fadB [WP_006084786_1] and fadD [WP_006086389_1] and fadE [WP_006087280_1]

5. Fatty acid oxidation (octadecanoate)
   ATP + 9 CoA + 8 FAD + 8 H2O + 8 NAD+ + Octadecanoate (n-C18:0) → 9 Acetyl-CoA + AMP + 8 FADH2 + 8 H+ + 8 NADH + Diphosphate  (cytosol)
   Genes: fadA [WP_006083808_1] and fadB [WP_006084786_1] and fadD [WP_006086389_1] and fadE [WP_006087280_1]

Genes: SBAL678_RS24235, fadA, fadB, fadD, fadE